L-methionine biosynthesis via de novo pathway in Fodinibius roseus

Class: Amino-acid biosynthesis. Proteins placed by automatic annotation (unreviewed entries).

Sub-pathway: L-homocysteine from O-succinyl-L-homoserine
Step 1 of 1. Genes: metZ (SAMN05443144_12254, A0A1M5I787)
  O-succinyl-L-homoserine + hydrogen sulfide = L-homocysteine + succinate [RHEA:27826]

Sub-pathway: L-homoserine from L-aspartate
Step 1 of 3: aspartate kinase (EC 2.7.2.4); homoserine dehydrogenase (EC 1.1.1.3). Genes: SAMN05443144_10259 (A0A1M4UK57), SAMN05443144_10489 (A0A1M4XCP9)
  L-aspartate + ATP = 4-phospho-L-aspartate + ADP [RHEA:23776]
  L-homoserine + NAD(+) = L-aspartate 4-semialdehyde + NADH + H(+) [RHEA:15757]
  L-homoserine + NADP(+) = L-aspartate 4-semialdehyde + NADPH + H(+) [RHEA:15761]

Sub-pathway: L-methionine from L-homocysteine (MetH route)
Step 1 of 1: methionine synthase (EC 2.1.1.13). Genes: SAMN05443144_12137 (A0A1M5HVS5)
  (6S)-5-methyl-5,6,7,8-tetrahydrofolate + L-homocysteine = (6S)-5,6,7,8-tetrahydrofolate + L-methionine [RHEA:11172]

Sub-pathway: O-acetyl-L-homoserine from L-homoserine
Step 1 of 1: homoserine O-acetyltransferase (EC 2.3.1.31). Genes: metXA (SAMN05443144_10260, A0A1M4UK65)
  L-homoserine + acetyl-CoA = O-acetyl-L-homoserine + CoA [RHEA:13701]

Not placed at a step:
Other members. Genes: SAMN05443144_11292 (A0A1M5E0Q4)
